Trehalose biosynthesis in Petunia x hybrida

Class: Glycan biosynthesis. Proteins placed by automatic annotation (unreviewed entries).

Member: trehalose-phosphatase (EC 3.1.3.12). Genes: F8UN62
  alpha,alpha-trehalose 6-phosphate + H2O = alpha,alpha-trehalose + phosphate [RHEA:23420]
